Pyridoxine 5'-phosphate biosynthesis in Kordia periserrulae

Class: Cofactor biosynthesis. Proteins placed by automatic annotation (unreviewed entries).

Sub-pathway: pyridoxine 5'-phosphate from D-erythrose 4-phosphate
Step 3 of 5: phosphoserine transaminase (EC 2.6.1.52). Genes: serC (C8N46_102391, A0A2T6C3T5)
  4-(phosphooxy)-L-threonine + 2-oxoglutarate = (R)-3-hydroxy-2-oxo-4-phosphooxybutanoate + L-glutamate [RHEA:16573]
  O-phospho-L-serine + 2-oxoglutarate = 3-phosphooxypyruvate + L-glutamate [RHEA:14329]
Step 5 of 5: pyridoxine 5'-phosphate synthase (EC 2.6.99.2). Genes: pdxJ (C8N46_101410, A0A2T6C671)
  3-amino-2-oxopropyl phosphate + 1-deoxy-D-xylulose 5-phosphate = pyridoxine 5'-phosphate + phosphate + 2 H2O + H(+) [RHEA:15265]
